Organism: Emergomyces africanus. Proteins placed by automatic annotation (unreviewed entries).

Member: ribonucleoside-diphosphate reductase (EC 1.17.4.1). Genes: ACJ72_06488 (A0A1B7NR45)
  a 2'-deoxyribonucleoside 5'-diphosphate + [thioredoxin]-disulfide + H2O = a ribonucleoside 5'-diphosphate + [thioredoxin]-dithiol [RHEA:23252]

Pathway: DNA replication (genetic information processing) in Emergomyces africanus.
